Tricarboxylic acid cycle in Candidatus Pantoea soli

Class: Carbohydrate metabolism. Proteins placed by automatic annotation (unreviewed entries).

Sub-pathway: succinate from succinyl-CoA (ligase route)
Step 1 of 1: succinate--CoA ligase (ADP-forming) (EC 6.2.1.5); succinate--CoA ligase (GDP-forming) (EC 6.2.1.4). Genes: sucD (D8B20_05360, A0A518XAX2), sucC (D8B20_05355, A0A518XBB5)
  succinate + ATP + CoA = succinyl-CoA + ADP + phosphate [RHEA:17661]
  GTP + succinate + CoA = succinyl-CoA + GDP + phosphate [RHEA:22120]

Sub-pathway: fumarate from succinate (eukaryal route)
Step 1 of 1: succinate dehydrogenase (EC 1.3.5.1). Genes: D8B20_05335 (A0A518XB06)
  a quinone + succinate = fumarate + a quinol [RHEA:40523]

Sub-pathway: (S)-malate from fumarate
Step 1 of 1: fumarate hydratase (EC 4.2.1.2). Genes: fumC (D8B20_08045, A0A518XCD6)
  (S)-malate = fumarate + H2O [RHEA:12460]

Sub-pathway: oxaloacetate from (S)-malate (quinone route)
Step 1 of 1: malate dehydrogenase (quinone) (EC 1.1.5.4). Genes: mqo (D8B20_16540, A0A518XGS1), mqo (D8B20_18790, A0A518XIG8)
  (S)-malate + a quinone = a quinol + oxaloacetate [RHEA:46012]

Sub-pathway: isocitrate from oxaloacetate
Step 1 of 2: citrate synthase (unknown stereospecificity) (EC 2.3.3.16); citrate (Si)-synthase (EC 2.3.3.1). Genes: D8B20_05320 (A0A518XAX7)
  oxaloacetate + acetyl-CoA + H2O = citrate + CoA + H(+) [RHEA:16845]
Step 2 of 2: aconitate hydratase (EC 4.2.1.3). Genes: acnA (D8B20_09125, A0A518XCW8)
  citrate = D-threo-isocitrate [RHEA:10336]
Step 2 of 2: aconitate hydratase (EC 4.2.1.3); 2-methylisocitrate dehydratase (EC 4.2.1.99). Genes: acnB (D8B20_03435, A0A518XAE4)
  citrate = D-threo-isocitrate [RHEA:10336]
  (2S,3R)-3-hydroxybutane-1,2,3-tricarboxylate = 2-methyl-cis-aconitate + H2O [RHEA:17941]

Not placed at a step:
Other members. Genes: D8B20_05330 (A0A518XAY7)
